Pathway: Pyrimidine metabolism - Actinoplanes missouriensis
KEGG pathway ams00240
Organism: Actinoplanes missouriensis (Prokaryotes > Bacteria > Actinomycetota > Actinoplanes)
The steps and any description are KEGG's general ones. This genome's genes are matched to them by orthology.
Class: Metabolism > Nucleotide metabolism

Pyrimidine deoxyribonucleotide biosynthesis, UDP => dTTP (module M00938, complete in this genome):
(1) UDP => dUDP. dUDP + Thioredoxin disulfide + H2O <=> Thioredoxin + UDP (R02018, EC 1.17.4.1). Catalysed by ribonucleoside-diphosphate reductase alpha chain: AMIS_18560, AMIS_68910; ribonucleoside-diphosphate reductase beta chain: AMIS_18550.
(2) dUDP <=> dUTP. ATP + dUDP <=> ADP + dUTP (R02331, EC 2.7.4.6). Catalysed by nucleoside-diphosphate kinase: AMIS_11330.
(3) dUTP => dUMP. dUTP + H2O <=> dUMP + Diphosphate (R02100, EC 3.6.1.23). Catalysed by dUTP diphosphatase: AMIS_68510.
(4) dUMP => dTMP. dUMP + 5,10-Methylenetetrahydrofolate <=> Dihydrofolate + dTMP (R02101, EC 2.1.1.45). Catalysed by thymidylate synthase: AMIS_68240.
(5) dTMP => dTDP. ATP + dTMP <=> ADP + dTDP (R02094, EC 2.7.4.9). Catalysed by dTMP kinase: AMIS_10490, AMIS_3330.
(6) dTDP <=> dTTP. ATP + dTDP <=> ADP + dTTP (R02093, EC 2.7.4.6). Catalysed by nucleoside-diphosphate kinase: AMIS_11330.

Pyrimidine ribonucleotide biosynthesis, UMP => UDP/UTP,CDP/CTP (module M00052, complete in this genome):
(1) UMP <=> UDP. ATP + UMP <=> ADP + UDP (R00158, EC 2.7.4.22). Catalysed by uridylate kinase: AMIS_70060.
(2) UDP <=> UTP. ATP + UDP <=> ADP + UTP (R00156, EC 2.7.4.6). Catalysed by nucleoside-diphosphate kinase: AMIS_11330.
(3) UTP => CTP. ATP + UTP + Ammonia <=> ADP + Orthophosphate + CTP (R00571, EC 6.3.4.2). Catalysed by CTP synthase: AMIS_60890. Alternatively: ATP + UTP + L-Glutamine + H2O <=> ADP + Orthophosphate + CTP + L-Glutamate (R00573, EC 6.3.4.2). Catalysed by CTP synthase: AMIS_60890.
(4) CTP <=> CDP. ATP + CDP <=> ADP + CTP (R00570, EC 2.7.4.6). Catalysed by nucleoside-diphosphate kinase: AMIS_11330.

Deoxyribonucleotide biosynthesis, ADP/GDP/CDP/UDP => dATP/dGTP/dCTP/dUTP (module M00053, complete in this genome):
(1) ADP => dADP. dADP + Thioredoxin disulfide + H2O <=> Thioredoxin + ADP (R02017, EC 1.17.4.1). Catalysed by ribonucleoside-diphosphate reductase alpha chain: AMIS_18560, AMIS_68910; ribonucleoside-diphosphate reductase beta chain: AMIS_18550.
(2) dADP => dATP. ATP + dADP <=> ADP + dATP (R01137, EC 2.7.4.6). Catalysed by nucleoside-diphosphate kinase: AMIS_11330.
(3) New starting compound: GDP => dGDP. dGDP + Thioredoxin disulfide + H2O <=> GDP + Thioredoxin (R02019, EC 1.17.4.1). Catalysed by ribonucleoside-diphosphate reductase alpha chain: AMIS_18560, AMIS_68910; ribonucleoside-diphosphate reductase beta chain: AMIS_18550.
(4) dGDP => dGTP. ATP + dGDP <=> ADP + dGTP (R01857, EC 2.7.4.6). Catalysed by nucleoside-diphosphate kinase: AMIS_11330.
(5) New starting compound: CDP => dCDP. dCDP + Thioredoxin disulfide + H2O <=> Thioredoxin + CDP (R02024, EC 1.17.4.1). Catalysed by ribonucleoside-diphosphate reductase alpha chain: AMIS_18560, AMIS_68910; ribonucleoside-diphosphate reductase beta chain: AMIS_18550.
(6) dCDP <=> dCTP. ATP + dCDP <=> ADP + dCTP (R02326, EC 2.7.4.6). Catalysed by nucleoside-diphosphate kinase: AMIS_11330.
(7) New starting compound: UDP => dUDP. Reaction R02018 (AMIS_18560, AMIS_68910, AMIS_18550), as in step 1 of module M00938.
(8) dUDP <=> dUTP. Reaction R02331 (AMIS_11330), as in step 2 of module M00938.

De novo pyrimidine biosynthesis, glutamine (+ PRPP) => UMP (module M00051, partly present):
(1) L-Glutamine => Carbamoyl phosphate. 2 ATP + L-Glutamine + HCO3- + H2O <=> 2 ADP + Orthophosphate + L-Glutamate + Carbamoyl phosphate (R00575, EC 6.3.5.5). Catalysed by carbamoyl-phosphate synthase large subunit: AMIS_58730, AMIS_62140; carbamoyl-phosphate synthase small subunit: AMIS_62150.
(2) Carbamoyl phosphate => N-Carbamoyl-L-aspartate. Carbamoyl phosphate + L-Aspartate <=> Orthophosphate + N-Carbamoyl-L-aspartate (R01397, EC 2.1.3.2). Catalysed by aspartate carbamoyltransferase catalytic subunit: AMIS_62170.
(3) N-Carbamoyl-L-aspartate <=> (S)-Dihydroorotate. (S)-Dihydroorotate + H2O <=> N-Carbamoyl-L-aspartate (R01993, EC 3.5.2.3). Catalysed by dihydroorotase: AMIS_62160, AMIS_62520.
(4) (S)-Dihydroorotate <=> Orotate. (S)-Dihydroorotate + Quinone <=> Orotate + Hydroquinone (R01868, EC 1.3.5.2). Catalysed by dihydroorotate dehydrogenase: AMIS_62130.
(5) Orotate + 5-Phospho-alpha-D-ribose 1-diphosphate <=> Orotidine 5'-phosphate. Orotidine 5'-phosphate + Diphosphate <=> Orotate + 5-Phospho-alpha-D-ribose 1-diphosphate (R01870, EC 2.4.2.10). Catalysed by orotate phosphoribosyltransferase: AMIS_78340.
(6) Orotidine 5'-phosphate => UMP. Orotidine 5'-phosphate <=> UMP + CO2 (R00965, EC 4.1.1.23). Catalysed by orotidine-5'-phosphate decarboxylase: AMIS_62110.

Pyrimidine degradation, uracil => beta-alanine, thymine => 3-aminoisobutanoate (module M00046, partly present):
(1) Uracil <=> 5,6-Dihydrouracil. Reaction R00978 or R00977. No gene is listed for this step.
(2) 5,6-Dihydrouracil <=> 3-Ureidopropionate. 5,6-Dihydrouracil + H2O <=> 3-Ureidopropionate (R02269, EC 3.5.2.2). Catalysed by dihydropyrimidinase: AMIS_54870.
(3) 3-Ureidopropionate => beta-Alanine. 3-Ureidopropionate + H2O <=> beta-Alanine + CO2 + Ammonia (R00905, EC 3.5.1.6). Catalysed by beta-ureidopropionase: AMIS_54860; beta-ureidopropionase / N-carbamoyl-L-amino-acid hydrolase: AMIS_9530.
(4) New starting compound: Thymine <=> (R)-5,6-Dihydrothymine. Reaction R01415 or R11026. No gene is listed for this step.
(5) (R)-5,6-Dihydrothymine <=> (R)-3-Ureidoisobutyrate. (R)-5,6-Dihydrothymine + H2O <=> (R)-3-Ureidoisobutyrate (R03055, EC 3.5.2.2). Catalysed by dihydropyrimidinase: AMIS_54870.
(6) (R)-3-Ureidoisobutyrate => (R)-3-Amino-2-methylpropanoate. (R)-3-Ureidoisobutyrate + H2O <=> (R)-3-Amino-2-methylpropanoate + CO2 + Ammonia (R04666, EC 3.5.1.6). Catalysed by beta-ureidopropionase: AMIS_54860; beta-ureidopropionase / N-carbamoyl-L-amino-acid hydrolase: AMIS_9530.

Further reactions:
  3-Oxopropanoate => 3-Hydroxypropanoate. 3-Hydroxypropanoate + NADP+ <=> 3-Oxopropanoate + NADPH + H+ (R09289, EC 1.1.1.-). Catalysed by 3-hydroxypropanoate dehydrogenase: AMIS_78930.
  Uracil => UMP. UMP + Diphosphate <=> Uracil + 5-Phospho-alpha-D-ribose 1-diphosphate (R00966, EC 2.4.2.9). Catalysed by uracil phosphoribosyltransferase: AMIS_74680; pyrimidine operon attenuation protein / uracil phosphoribosyltransferase: AMIS_62180.
  UMP => Uridine. UMP + H2O <=> Uridine + Orthophosphate (R00963, EC 3.1.3.5). Catalysed by 5'-nucleotidase: AMIS_5080, AMIS_7110; 5'-nucleotidase: AMIS_16720; 5'/3'-nucleotidase: surE (AMIS_12950).
  dUMP => dUDP. ATP + dUMP <=> ADP + dUDP (R02098, EC 2.7.4.9). Catalysed by dTMP kinase: AMIS_10490, AMIS_3330.
  dUMP => Deoxyuridine. dUMP + H2O <=> Deoxyuridine + Orthophosphate (R02102, EC 3.1.3.5). Catalysed by 5'-nucleotidase: AMIS_5080, AMIS_7110; 5'-nucleotidase: AMIS_16720; 5'/3'-nucleotidase: surE.
  Deoxyuridine => dUMP. ATP + Deoxyuridine <=> ADP + dUMP (R02099, EC 2.7.1.21). Catalysed by thymidine kinase: AMIS_39110, AMIS_56960.
  Deoxyuridine <=> Uracil. Deoxyuridine + Orthophosphate <=> Uracil + 2-Deoxy-D-ribose 1-phosphate (R02484, EC 2.4.2.4). Catalysed by thymidine phosphorylase: AMIS_74810.
  dTMP => Thymidine. dTMP + H2O <=> Thymidine + Orthophosphate (R01569, EC 3.1.3.5). Catalysed by 5'-nucleotidase: AMIS_5080, AMIS_7110; 5'-nucleotidase: AMIS_16720; 5'/3'-nucleotidase: surE.
  Thymidine => dTMP. ATP + Thymidine <=> ADP + dTMP (R01567, EC 2.7.1.21). Catalysed by thymidine kinase: AMIS_39110, AMIS_56960.
  Thymidine <=> Thymine + 2-Deoxy-D-ribose 1-phosphate. Thymidine + Orthophosphate <=> Thymine + 2-Deoxy-D-ribose 1-phosphate (R01570, EC 2.4.2.4). Catalysed by thymidine phosphorylase: AMIS_74810.
  dTTP => dTMP. dTTP + H2O <=> dTMP + Diphosphate (R11323, EC 3.6.1.-). Catalysed by nucleoside triphosphate pyrophosphatase: AMIS_74510.
  UTP => UMP. UTP + H2O <=> UMP + Diphosphate (R00662, EC 3.6.1.-). Catalysed by nucleoside triphosphate pyrophosphatase: AMIS_74510.
  CTP => CMP. CTP + H2O <=> CMP + Diphosphate (R00515, EC 3.6.1.-). Catalysed by nucleoside triphosphate pyrophosphatase: AMIS_74510.
  CMP => Cytidine. CMP + H2O <=> Cytidine + Orthophosphate (R00511, EC 3.1.3.5). Catalysed by 5'-nucleotidase: AMIS_5080, AMIS_7110; 5'-nucleotidase: AMIS_16720; 5'/3'-nucleotidase: surE.
  CMP <=> CDP. ATP + CMP <=> ADP + CDP (R00512, EC 2.7.4.25). Catalysed by CMP/dCMP kinase: AMIS_60360.
  dCMP => Deoxycytidine. dCMP + H2O <=> Deoxycytidine + Orthophosphate (R01664, EC 3.1.3.5). Catalysed by 5'-nucleotidase: AMIS_5080, AMIS_7110; 5'-nucleotidase: AMIS_16720; 5'/3'-nucleotidase: surE.
  dCMP <=> dCDP. ATP + dCMP <=> ADP + dCDP (R01665, EC 2.7.4.25). Catalysed by CMP/dCMP kinase: AMIS_60360.
  2'-Deoxy-5-hydroxymethylcytidine-5'-diphosphate => 2'-Deoxy-5-hydroxymethylcytidine-5'-triphosphate. 2'-Deoxy-5-hydroxymethylcytidine-5'-diphosphate + ATP <=> 2'-Deoxy-5-hydroxymethylcytidine-5'-triphosphate + ADP (R00139, EC 2.7.4.6). Catalysed by nucleoside-diphosphate kinase: AMIS_11330.
  Deoxycytidine => Deoxyuridine. Deoxycytidine + H2O <=> Deoxyuridine + Ammonia (R02485, EC 3.5.4.5). Catalysed by cytidine deaminase: AMIS_74820.
  dCTP => dUTP. dCTP + H2O <=> dUTP + Ammonia (R02325, EC 3.5.4.13). Catalysed by dCTP deaminase: AMIS_590.
  Cytidine => Uridine. Cytidine + H2O <=> Uridine + Ammonia (R01878, EC 3.5.4.5). Catalysed by cytidine deaminase: AMIS_74820.
  2',3'-Cyclic UMP => 3'-UMP. 2',3'-Cyclic UMP + H2O <=> 3'-UMP (R03538, EC 3.1.4.16). Catalysed by 2',3'-cyclic-nucleotide 2'-phosphodiesterase / 3'-nucleotidase: AMIS_12900.
  3'-UMP => Uridine. 3'-UMP + H2O <=> Uridine + Orthophosphate (R01877, EC 3.1.3.6). Catalysed by 2',3'-cyclic-nucleotide 2'-phosphodiesterase / 3'-nucleotidase: AMIS_12900; 5'/3'-nucleotidase: surE.
  2',3'-Cyclic CMP => 3'-CMP. 2',3'-Cyclic CMP + H2O <=> 3'-CMP (R03929, EC 3.1.4.16). Catalysed by 2',3'-cyclic-nucleotide 2'-phosphodiesterase / 3'-nucleotidase: AMIS_12900.
  3'-CMP => Cytidine. 3'-CMP + H2O <=> Cytidine + Orthophosphate (R02370, EC 3.1.3.6). Catalysed by 2',3'-cyclic-nucleotide 2'-phosphodiesterase / 3'-nucleotidase: AMIS_12900; 5'/3'-nucleotidase: surE.

Other genes on the map:
  AMIS_68620: putative indigoidine synthase

Modules complete in this genome:
  Pyrimidine ribonucleotide biosynthesis, UMP => UDP/UTP,CDP/CTP (M00052)
  Deoxyribonucleotide biosynthesis, ADP/GDP/CDP/UDP => dATP/dGTP/dCTP/dUTP (M00053)
  Pyrimidine deoxyribonucleotide biosynthesis, UDP => dTTP (M00938)
